L-phenylalanine degradation in Notodromas monacha

Class: Amino-acid degradation. Proteins placed by automatic annotation (unreviewed entries).

Sub-pathway: acetoacetate and fumarate from L-phenylalanine
Step 2 of 6: tyrosine transaminase (EC 2.6.1.5); aromatic-amino-acid transaminase (EC 2.6.1.57). Genes: NMOB1V02_LOCUS4826 (A0A7R9BN74)
  L-tyrosine + 2-oxoglutarate = 3-(4-hydroxyphenyl)pyruvate + L-glutamate [RHEA:15093]
Step 4 of 6: homogentisate 1,2-dioxygenase (EC 1.13.11.5). Genes: NMOB1V02_LOCUS4380 (A0A7R9BJR0)
  homogentisate + O2 = 4-maleylacetoacetate + H(+) [RHEA:15449]
Step 5 of 6: maleylacetoacetate isomerase (EC 5.2.1.2). Genes: NMOB1V02_LOCUS2148 (A0A7R9BGZ8)
  4-maleylacetoacetate = 4-fumarylacetoacetate [RHEA:14817]
Step 5 of 6: maleylacetoacetate isomerase (EC 5.2.1.2); glutathione transferase (EC 2.5.1.18). Genes: NMOB1V02_LOCUS2148 (A0A7R9GB57)
  4-maleylacetoacetate = 4-fumarylacetoacetate [RHEA:14817]
  RX + glutathione = an S-substituted glutathione + a halide anion + H(+) [RHEA:16437]
Step 6 of 6: fumarylacetoacetase (EC 3.7.1.2). Genes: NMOB1V02_LOCUS5146 (A0A7R9BNB1)
  4-fumarylacetoacetate + H2O = acetoacetate + fumarate + H(+) [RHEA:10244]

Not placed at a step:
Other members. Genes: NMOB1V02_LOCUS11088 (A0A7R9BXI8), NMOB1V02_LOCUS3553 (A0A7R9GB39)
